L-proline degradation into L-glutamate in Haloferax marinisediminis

Class: Amino-acid degradation. Proteins placed by automatic annotation (unreviewed entries).

Sub-pathway: L-glutamate from L-proline
Step 1 of 2: proline dehydrogenase (EC 1.5.5.2). Genes: GJR98_01890 (A0A6G1YZA3), GJR98_12090 (A0A6G1Z4G2)
  L-proline + a quinone = (S)-1-pyrroline-5-carboxylate + a quinol + H(+) [RHEA:23784]
